KBase model GCF_000404165.1: Fatty acid biosynthesis
Organism: Methanobrevibacter sp. AbM4
7 reactions and 1 gene.
The model file names no subsystems; reactions are grouped by the subsystem or pathway that their identifiers have in BiGG, VMH, KEGG or MetaCyc, so a group may be only a fragment of its pathway.

1. fatty-acid--CoA ligase (hexadecenoate), peroxisomal
   ATP + CoA + hexadecenoate <-> PPi + AMP + Hexadecenoyl-CoA  (cytosol)
   Genes: ABM4_RS04990

2. Palmitate:CoA ligase (AMP-forming), EC 6.2.1.3
   ATP + CoA + Palmitate -> PPi + AMP + H+ + Palmitoyl-CoA  (cytosol)
   Genes: ABM4_RS04990

3. fatty-acyl-ACP synthase (n-C16:1ACP), mitochondrial
   3 H2O + 3 NADP + CO2 + ACP + Hexadecenoyl-ACP -> 3 NADPH + O2 + 2 H+ + Myristoyl-ACP + Malonyl-acyl-carrierprotein-  (cytosol)

4. fatty-acyl-ACP synthase (n-C14:1ACP), mitochondrial
   3 H2O + 3 NADP + CO2 + ACP + Tetradecenoyl-ACP -> 3 NADPH + O2 + 2 H+ + Dodecanoyl-ACP + Malonyl-acyl-carrierprotein-  (cytosol)

5. fatty-acyl-ACP hydrolase, EC 3.1.2.14
   ocdca + ACP -> H2O + Octadecanoyl-ACP  (cytosol)

6. fatty-acid--CoA ligase (tetradecenoate), peroxisomal
   PPi + AMP + Tetradecenoyl-CoA -> ATP + CoA + tetradecenoate  (cytosol)

7. FabH, EC 2.3.1.180
   CoA + CO2 + Acetoacetyl-ACP -> Acetyl-CoA + Malonyl-acyl-carrierprotein-  (cytosol)